Mannose type O-glycan biosynthesis - Mycolicibacterium aichiense
KEGG pathway maic00515
Organism: Mycolicibacterium aichiense (Prokaryotes > Bacteria > Actinomycetota > Mycolicibacterium)
The steps and any description are KEGG's general ones. This genome's genes are matched to them by orthology.
Class: Metabolism > Glycan biosynthesis and metabolism

Biosynthesis of mammalian O-mannosyl glycans is initiated by the transfer of mannose from mannose-P-Dol to serine or threonine residue, followed by extensions with N-acetylglucosamine (GlcNAc) and galactose (Gal) to generate core M1, M2 and M3 glycans. Core M1 and M2 glycans can then be further attached by fucose residues, sialic acid terminals and sulfatded glucuroinc acid terminals. Core M3 glycan is involved in the synthesis of alpha-dystroglycan, a heavily glycosylated protein found in muscle and brain tissues. Core M3 glycan contains a tandem repeat of ribitol 5-phosphate (Rbo5P) and -alpha3-GlcA-beta3-Xyl- repeating structures. Defects of genes encoding core glycans and modified core M3 glycans are associated with various congenital diseases, such as muscular dystrophies caused by reduced O-mannosylation of alpha-dystroglycan in skeletal muscles.

Reactions:
  Dolichyl phosphate D-mannose + [Protein]-L-serine => (Man)1 (Ser/Thr)1. Dolichyl phosphate D-mannose + [Protein]-L-serine <=> Dolichyl phosphate + G13027 (R07620, EC 2.4.1.109). Catalysed by dolichyl-phosphate-mannose-protein mannosyltransferase: pmt (MAIC_10190).
